L-arabinan degradation in Pyrenophora seminiperda CCB06

Class: Glycan metabolism. Proteins placed by automatic annotation (unreviewed entries).

Other members. Genes: GMOD_00004060 (A0A3M7M0J5), GMOD_00009287 (A0A3M7MBU6), GMOD_00009253 (A0A3M7MBY1), GMOD_00007370 (A0A3M7MCT3), GMOD_00007371 (A0A3M7MD95)
